Pyruvate fermentation in Vagococcus teuberi

Class: Fermentation. Proteins placed by automatic annotation (unreviewed entries).

Sub-pathway: formate from pyruvate
Step 1 of 1: formate C-acetyltransferase (EC 2.3.1.54). Genes: BHY08_04840 (A0A1J0A5K2)
  formate + acetyl-CoA = pyruvate + CoA [RHEA:11844]
